A KEGG organism pathway
Organism: Ureibacillus thermophilus (Prokaryotes > Bacteria > Bacilli > Ureibacillus)
Genes are placed on KEGG's reference pathway by orthology. The organism may not use every step.

## Interactions and regulation (reference wiring, genes placed by orthology)
  DKZ56_13750 [luxS] is linked to R-THMF (relation type not given).
  comX is linked to DKZ56_14200 [comP] via ComX pheromone.
  DKZ56_14200 [comP] activates DKZ56_14195 [comA] by phosphorylation.
  DKZ56_04780 [spo0F] activates spo0A by phosphorylation.
  DKZ56_11200 [spo0B] activates spo0A by phosphorylation.

## Genes
  DKZ56_13750: S-ribosylhomocysteine lyase [K07173; EC 4.4.1.21]
  DKZ56_07480: RNA chaperone Hfq [K03666]
  trpE (DKZ56_10430): anthranilate synthase component I [K01657; EC 4.1.3.27]
  DKZ56_10425: aminodeoxychorismate/anthranilate synthase component II [K01658; EC 4.1.3.27]
  DKZ56_02760: ABC transporter substrate-binding protein [K01999]
  DKZ56_03555: ABC transporter substrate-binding protein [K01999]
  DKZ56_02765: branched-chain amino acid ABC transporter permease [K01997]
  DKZ56_03545: branched-chain amino acid ABC transporter permease [K01997]
  DKZ56_02770: branched-chain amino acid ABC transporter permease [K01998]
  DKZ56_03550: branched-chain amino acid ABC transporter permease [K01998]
  DKZ56_02775: ABC transporter ATP-binding protein [K01995]
  DKZ56_03535: ABC transporter ATP-binding protein [K01995]
  DKZ56_02780: ABC transporter ATP-binding protein [K01996]
  DKZ56_03560: ABC transporter ATP-binding protein [K01996]
  DKZ56_03540: long-chain fatty acid--CoA ligase [K01897; EC 6.2.1.3]
  DKZ56_11685: long-chain-fatty-acid--CoA ligase [K01897; EC 6.2.1.3]
  DKZ56_09810: GTP cyclohydrolase II [K01497; EC 3.5.4.25]
  ribD (DKZ56_09815): bifunctional diaminohydroxyphosphoribosylaminopyrimidine deaminase/5-amino-6-(5-phosphoribosylamino)uracil reductase RibD [K11752; EC 3.5.4.26, 1.1.1.193]
  DKZ56_08695: peptide ABC transporter substrate-binding protein [K15580]
  DKZ56_13020: peptide ABC transporter substrate-binding protein [K15580]
  DKZ56_08700: ABC transporter permease [K15581]
  DKZ56_13025: ABC transporter permease [K15581]
  DKZ56_08705: ABC transporter permease [K15582]
  DKZ56_13030: ABC transporter permease [K15582]
  DKZ56_08710: ABC transporter ATP-binding protein [K15583]
  DKZ56_13035: ABC transporter ATP-binding protein [K15583]
  DKZ56_08715: ATP-binding cassette domain-containing protein [K10823]
  DKZ56_13040: ATP-binding cassette domain-containing protein [K10823]
  DKZ56_03325: ABC transporter substrate-binding protein [K02035]
  DKZ56_05830: oligopeptide ABC transporter substrate-binding protein [K02035]
  DKZ56_03330: ABC transporter permease [K02033]
  DKZ56_05820: ABC transporter permease [K02033]
  DKZ56_03335: ABC transporter permease [K02034]
  DKZ56_05825: ABC transporter permease [K02034]
  DKZ56_03340: ABC transporter ATP-binding protein [K02031]
  DKZ56_05810: ABC transporter ATP-binding protein [K02031]
  DKZ56_03345: ATP-binding cassette domain-containing protein [K02032]
  DKZ56_05815: ABC transporter ATP-binding protein [K02032]
  yidC (DKZ56_00975): membrane protein insertase YidC [K03217]
  yidC (DKZ56_02375): membrane protein insertase YidC [K03217]
  comX (DKZ56_14205): competence pheromone ComX [K02253]
  DKZ56_14210: polyprenyl synthetase [K02251]
  DKZ56_14200: histidine kinase [K07680; EC 2.7.13.3]
  DKZ56_14195: response regulator transcription factor [K07691]
  DKZ56_05695: hypothetical protein [K02250]
  DKZ56_15180: hypothetical protein [K02250]
  secDF (DKZ56_11085): protein translocase subunit SecDF [K12257]
  secE (DKZ56_02950): preprotein translocase subunit SecE [K03073]
  secG (DKZ56_13525): preprotein translocase subunit SecG [K03075]
  secY (DKZ56_03155): preprotein translocase subunit SecY [K03076]
  yajC (DKZ56_11105): preprotein translocase subunit YajC [K03210]
  secA2 (DKZ56_05310): accessory Sec system translocase SecA2 [K03070; EC 7.4.2.8]
  secA (DKZ56_05560): preprotein translocase subunit SecA [K03070; EC 7.4.2.8]
  ftsY (DKZ56_06880): signal recognition particle-docking protein FtsY [K03110]
  DKZ56_06890: signal recognition particle protein [K03106; EC 3.6.5.4]
  DKZ56_05360: response regulator transcription factor [K07692]
  DKZ56_04780: response regulator [K02490]
  DKZ56_11200: sporulation protein [K06375; EC 2.7.-.-]
  spo0A (DKZ56_09605): sporulation transcription factor Spo0A [K07699]

Name of this pathway: Quorum sensing - Ureibacillus thermophilus
KEGG pathway uth02024
Class: Cellular Processes > Cellular community - prokaryotes
